# Protein modification > targeting peptide maturation > endomembrane system > SPC endoplasmic signal peptidase complex > catalytic component SEC11

Organism: Trifolium pratense
Source: MapMan bin assignment (PLAZA 5.0)

Genes assigned to this bin (2):
- TPR.G21255
- TPR.G37295

Identifier: 18.11.1.1.1
Parent bin: Protein modification > targeting peptide maturation > endomembrane system > SPC endoplasmic signal peptidase complex
